Cell division > cytokinesis > phragmoplast microtubule organization > protein kinase (RUK)
Solanum lycopersicum, MapMan bin assignment (MapMan store resource 539)

Identifier: 13.4.3.3
Parent bin: Cell division > cytokinesis > phragmoplast microtubule organization

Genes assigned to this bin (1):
- LOC101247640 (serine/threonine-protein kinase RUNKEL)
